MapMan bin: External stimuli response > light > red/far red light > substrate adaptor of phytochrome signalling SCF ubiquitin ligase (AFR)
Species: Ananas comosus
Database: MapMan bin assignment (PLAZA 5.0)
Identifier: 26.1.1.5
Parent bin: External stimuli response > light > red/far red light

Genes assigned to this bin (2):
- LOC109713011 (F-box/kelch-repeat protein At1g30090)
- Aco008251
